Organism: Faecalibacterium prausnitzii. Proteins placed by automatic annotation (unreviewed entries).

Sub-pathway: L-serine from 3-phospho-D-glycerate
Step 1 of 3: phosphoglycerate dehydrogenase (EC 1.1.1.95); 2-oxoglutarate reductase (EC 1.1.1.399). Genes: serA (FPPS064S07_02320, A0A564SPQ8)
  (2R)-3-phosphoglycerate + NAD(+) = 3-phosphooxypyruvate + NADH + H(+) [RHEA:12641]
  (R)-2-hydroxyglutarate + NAD(+) = 2-oxoglutarate + NADH + H(+) [RHEA:49612]
Step 2 of 3: phosphoserine transaminase (EC 2.6.1.52). Genes: serC (FPPS064S07_02319, A0A564SPP7)
  O-phospho-L-serine + 2-oxoglutarate = 3-phosphooxypyruvate + L-glutamate [RHEA:14329]
  4-(phosphooxy)-L-threonine + 2-oxoglutarate = (R)-3-hydroxy-2-oxo-4-phosphooxybutanoate + L-glutamate [RHEA:16573]

Pathway: L-serine biosynthesis (amino-acid biosynthesis) in Faecalibacterium prausnitzii.
